Organism: Penicillium oxalicum 114-2. Proteins placed by automatic annotation (unreviewed entries).

Other members. Genes: PDE_01010 (S7Z7C9), PDE_07906 (S7ZQE1), PDE_08881 (S7ZU37)

Pathway: protein sumoylation (protein modification) in Penicillium oxalicum 114-2.
